# KEGG_AP2-LIKE_FACTOR,_ANT_LINEAGE

Organism: Populus trichocarpa
Source: PlantGSEA

AP2-like factor, ANT lineage

Genes (17):
- Potri.008G076400
- Potri.007G007400
- Potri.001G018400
- Potri.T081300
- Potri.016G056400
- Potri.003G185300
- Potri.006G167700
- Potri.003G064700
- Potri.010G181000
- Potri.002G114800
- Potri.003G205700
- Potri.018G091600
- Potri.018G102200
- Potri.006G049700
- Potri.001G041500
- Potri.007G011600
- Potri.001G169500
